Organism: Sphingobacterium lactis. Proteins placed by automatic annotation (unreviewed entries).

Member: glucose-6-phosphate isomerase (EC 5.3.1.9). Genes: pgi (SAMN05421877_103220, A0A1H5VT89)
  alpha-D-glucose 6-phosphate = beta-D-fructose 6-phosphate [RHEA:11816]
Member: triose-phosphate isomerase (EC 5.3.1.1). Genes: tpiA (SAMN05421877_102240, A0A1H5UBC5)
  D-glyceraldehyde 3-phosphate = dihydroxyacetone phosphate [RHEA:18585]
Member: phosphoenolpyruvate carboxykinase (ATP) (EC 4.1.1.49). Genes: pckA (SAMN05421877_102210, A0A1H5U898)
  oxaloacetate + ATP = phosphoenolpyruvate + ADP + CO2 [RHEA:18617]

Pathway: gluconeogenesis (carbohydrate biosynthesis) in Sphingobacterium lactis.
